Pathway: Starch and sucrose metabolism - Panulirus ornatus (ornate spiny lobster)
KEGG pathway porn00500
Organism: Panulirus ornatus (ornate spiny lobster) (Eukaryotes > Animals > other Arthropods > Crustaceans)
The steps and any description are KEGG's general ones. This genome's genes are matched to them by orthology.
Only part of this genome's gene assignments is listed here.
Class: Metabolism > Carbohydrate metabolism

Glycogen biosynthesis, glucose-1P => glycogen/starch (module M00854, complete in this genome):
(1) D-Glucose 1-phosphate => UDP-glucose. UTP + D-Glucose 1-phosphate <=> Diphosphate + UDP-glucose (R00289, EC 2.7.7.9). Catalysed by UTP--glucose-1-phosphate uridylyltransferase: 139749844, 139759493.
(2) UDP-glucose => Amylose. UDP-glucose + Amylose <=> UDP + Amylose (R00292, EC 2.4.1.11). Catalysed by glycogen synthase: Glys (139761998); glycogenin: Gyg (139766503).
(3) From the substrate of step 1: D-Glucose 1-phosphate => ADP-glucose. Reaction R00948.
(4) ADP-glucose => Amylose. Reaction R02421.
(5) Amylose <=> Starch (R02110, EC 2.4.1.18). Catalysed by 1,4-alpha-glucan branching enzyme: AGBE (139756150).

Glycogen degradation, glycogen => glucose-6P (module M00855, complete in this genome):
(1) Starch => D-Glucose 1-phosphate. Starch + Orthophosphate <=> Amylose + D-Glucose 1-phosphate (R02111, EC 2.4.1.1). Catalysed by glycogen phosphorylase: Glyp (139766030); glycogen debranching enzyme: 139746820.
(2) D-Glucose 1-phosphate <=> D-Glucose 6-phosphate (R08639, EC 5.4.2.2). Catalysed by phosphoglucomutase: Pgm1 (139751601), 139757386.

Further reactions:
  D-Glucose => D-Glucose 6-phosphate. ATP + D-Glucose <=> ADP + D-Glucose 6-phosphate (R00299, EC 2.7.1.1). Catalysed by hexokinase: Hex-A (139750951), 139759756.
  UDP-glucose + D-Glucose 6-phosphate => alpha,alpha'-Trehalose 6-phosphate. UDP-glucose + alpha-D-Glucose 6-phosphate <=> UDP + alpha,alpha'-Trehalose 6-phosphate (R02737, EC 2.4.1.15). Catalysed by trehalose 6-phosphate synthase/phosphatase: 139760381.
  alpha,alpha'-Trehalose 6-phosphate => alpha,alpha-Trehalose. alpha,alpha'-Trehalose 6-phosphate + H2O <=> alpha,alpha-Trehalose + Orthophosphate (R02778, EC 3.1.3.12). Catalysed by trehalose 6-phosphate synthase/phosphatase: 139760381.
  Starch => D-Glucose. Starch + H2O <=> D-Glucose + Starch (R01790, EC 3.2.1.3). Catalysed by maltase-glucoamylase: 139756360.
  Starch <=> Dextrin + Maltose (R02112, EC 3.2.1.1). Catalysed by alpha-amylase: 139750373.
  Maltose => D-Glucose. Maltose + H2O <=> 2 D-Glucose (R00028, EC 3.2.1.20). Catalysed by alpha-glucosidase: 139751620; maltase-glucoamylase: 139756360.
  Dextrin => D-Glucose. Dextrin + H2O <=> D-Glucose + Dextrin (R01791, EC 3.2.1.3). Catalysed by maltase-glucoamylase: 139756360.
  Maltodextrin => Maltose. Maltodextrin + H2O <=> Maltose (R11262, EC 3.2.1.1). Catalysed by alpha-amylase: 139750373.
  UDP-glucose => D-Glucose 1-phosphate. UDP-glucose + H2O <=> UMP + D-Glucose 1-phosphate (R00287, EC 3.6.1.9). Catalysed by ectonucleotide pyrophosphatase/phosphodiesterase family member 1/3: 139759181, 139763852.
  Sucrose => D-Glucose + D-Fructose. Sucrose + H2O <=> D-Fructose + D-Glucose (R00801, EC 3.2.1.20). Catalysed by alpha-glucosidase: 139751620; maltase-glucoamylase: 139756360.
  D-Fructose => D-Fructose 6-phosphate. ATP + D-Fructose <=> ADP + D-Fructose 6-phosphate (R00760, EC 2.7.1.1). Catalysed by hexokinase: Hex-A, 139759756.

Other genes on the map:
  Pgm2a (139765938): phosphoglucomutase / phosphopentomutase [K15779; EC 5.4.2.2, 5.4.2.7]

Modules complete in this genome:
  Glycogen degradation, glycogen => glucose-6P (M00855)
  Glycogen biosynthesis, glucose-1P => glycogen/starch (M00854)
